Organism: Gimesia algae. Proteins placed by automatic annotation (unreviewed entries).

Member: methylisocitrate lyase (EC 4.1.3.30). Genes: prpB (Pan161_04350, A0A517V729)
  (2S,3R)-3-hydroxybutane-1,2,3-tricarboxylate = pyruvate + succinate [RHEA:16809]

Pathway: propanoate degradation (organic acid metabolism) in Gimesia algae.
